Urea cycle in Bacillus licheniformis DSM 13 = ATCC 14580

Class: Nitrogen metabolism. Proteins placed by automatic annotation (unreviewed entries).

Sub-pathway: L-ornithine and urea from L-arginine
Step 1 of 1: arginase (EC 3.5.3.1). Genes: rocF (BL01739, Q65NI4), BL02698 (Q65P52)
  L-arginine + H2O = urea + L-ornithine [RHEA:20569]
